# Lrpap1
Organism: Rattus norvegicus (translated from human by orthology)
Identifier: Q99068
Protein name: Alpha-2-macroglobulin receptor-associated protein

Regulation collected from pathway and interaction resources:
1. Plk2 activates Lrpap1 [SIGNOR; PMID 21382555]
2. Signalling regulators without a cited paper, each activates Lrpap1: Rapgef1 [Wang]
3. Binding partners, no direction known: A0A8I6AQY2 [HINT, HPRD; PMID 11384978, 33961781]; A6HZB5 [HPRD, SPIKE; PMID 16169070]; Ppm1g [HPRD, SPIKE; PMID 16169070]; Rtn4 [HPRD, SPIKE; PMID 16169070]